Pathway: O-Antigen repeat unit biosynthesis - Proteus terrae subsp. cibarius
KEGG pathway pcib00542
Organism: Proteus terrae subsp. cibarius (Prokaryotes > Bacteria > Enterobacteria > Proteus)
The steps and any description are KEGG's general ones. This genome's genes are matched to them by orthology.
Class: Metabolism > Glycan biosynthesis and metabolism

Genes:
- wecA (F9282_00960): UDP-N-acetylglucosamine--undecaprenyl-phosphate N-acetylglucosaminephosphotransferase [K02851; EC 2.7.8.33, 2.7.8.35]
